Pathway: Fructose and mannose metabolism - Methanoculleus receptaculi
KEGG pathway mrc00051
Organism: Methanoculleus receptaculi (Prokaryotes > Archaea > Methanobacteriota > Methanoculleus)
Genes are placed on KEGG's reference pathway by orthology. The organism may not use every step.
Class: Metabolism > Carbohydrate metabolism

GDP-Man biosynthesis, Fru-6P => GDP-Man (module M01000, complete in this genome):
1. D-Fructose 6-phosphate <=> D-Mannose 6-phosphate. D-Mannose 6-phosphate <=> D-Fructose 6-phosphate (R00772, EC 5.3.1.8). Catalysed by mannose-1-phosphate guanylyltransferase / mannose-6-phosphate isomerase: R6Y96_06250.
2. D-Mannose 6-phosphate <=> D-Mannose 1-phosphate (R01818, EC 5.4.2.8). Catalysed by phosphomannomutase / phosphoglucomutase: glmM (R6Y96_06225).
3. D-Mannose 1-phosphate => GDP-mannose. GTP + D-Mannose 1-phosphate <=> Diphosphate + GDP-mannose (R00885, EC 2.7.7.13). Catalysed by mannose-1-phosphate guanylyltransferase: R6Y96_00335; mannose-1-phosphate guanylyltransferase / mannose-6-phosphate isomerase: R6Y96_06250.

GDP-L-Fuc biosynthesis, GDP-Man => GDP-L-Fuc (module M01016, complete in this genome):
1. GDP-mannose => GDP-4-dehydro-6-deoxy-D-mannose. GDP-mannose <=> GDP-4-dehydro-6-deoxy-D-mannose + H2O (R00888, EC 4.2.1.47). Catalysed by GDPmannose 4,6-dehydratase: gmd (R6Y96_05470).
2. GDP-4-dehydro-6-deoxy-D-mannose => GDP-L-fucose. GDP-L-fucose + NADP+ <=> GDP-4-dehydro-6-deoxy-D-mannose + NADPH + H+ (R05692, EC 1.1.1.271). Catalysed by GDP-L-fucose synthase: R6Y96_05460.

Further reactions:
- D-Fructose 1,6-bisphosphate => D-Fructose 6-phosphate. D-Fructose 1,6-bisphosphate + H2O <=> D-Fructose 6-phosphate + Orthophosphate (R00762, EC 3.1.3.11). Catalysed by fructose 1,6-bisphosphate aldolase/phosphatase: fbp (R6Y96_06335).
- D-Fructose 1,6-bisphosphate <=> D-Glyceraldehyde 3-phosphate. D-Fructose 1,6-bisphosphate <=> Glycerone phosphate + D-Glyceraldehyde 3-phosphate (R01068, EC 4.1.2.13). Catalysed by fructose 1,6-bisphosphate aldolase/phosphatase: fbp; fructose-bisphosphate aldolase / 2-amino-3,7-dideoxy-D-threo-hept-6-ulosonate synthase: R6Y96_03100, R6Y96_03105.
- D-Glyceraldehyde 3-phosphate <=> Glycerone phosphate (R01015, EC 5.3.1.1). Catalysed by triosephosphate isomerase (TIM): tpiA (R6Y96_03055).
- D-Fructose 1-phosphate <=> Glycerone phosphate + D-Glyceraldehyde (R02568, EC 4.1.2.13). Catalysed by fructose 1,6-bisphosphate aldolase/phosphatase: fbp; fructose-bisphosphate aldolase / 2-amino-3,7-dideoxy-D-threo-hept-6-ulosonate synthase: R6Y96_03100, R6Y96_03105.
- L-Fuculose 1-phosphate => (S)-Lactaldehyde + Glycerone phosphate. L-Fuculose 1-phosphate <=> Glycerone phosphate + (S)-Lactaldehyde (R02262, EC 4.1.2.17). Catalysed by L-fuculose-phosphate aldolase: R6Y96_06020.

Modules complete in this genome:
- GDP-L-Fuc biosynthesis, GDP-Man => GDP-L-Fuc (M01016)
- GDP-Man biosynthesis, Fru-6P => GDP-Man (M01000)
